# Biotin metabolism - Lactobacillus paragasseri
KEGG pathway lpw00780
Organism: Lactobacillus paragasseri (Prokaryotes > Bacteria > Bacilli > Lactobacillus)
Genes are placed on KEGG's reference pathway by orthology. The organism may not use every step.
Class: Metabolism > Metabolism of cofactors and vitamins

[Reactions]
* 3-Ketoglutaryl-[acp] methyl ester => 3-Hydroxyglutaryl-[acp] methyl ester. 3-Ketoglutaryl-[acp] methyl ester + NADPH + H+ <=> 3-Hydroxyglutaryl-[acp] methyl ester + NADP+ (R10116, EC 1.1.1.100). Catalysed by 3-oxoacyl-[acyl-carrier protein] reductase: fabG (LpgJCM5343_13390).
* 3-Ketopimeloyl-[acp] methyl ester => 3-Hydroxypimeloyl-[acp] methyl ester. 3-Ketopimeloyl-[acp] methyl ester + NADPH + H+ <=> 3-Hydroxypimeloyl-[acp] methyl ester + NADP+ (R10120, EC 1.1.1.100). Catalysed by 3-oxoacyl-[acyl-carrier protein] reductase: fabG.
